Protein homeostasis > ubiquitin-proteasome system > ubiquitin-fold protein deconjugation > ubiquitin deconjugation > OTU deubiquitinase activities
Brassica rapa, MapMan bin assignment (PLAZA 5.0)

Identifier: 19.2.3.1.2
Parent bin: Protein homeostasis > ubiquitin-proteasome system > ubiquitin-fold protein deconjugation > ubiquitin deconjugation
Child terms with annotated genes: Protein homeostasis > ubiquitin-proteasome system > ubiquitin-fold protein deconjugation > ubiquitin deconjugation > OTU deubiquitinase activities > deubiquitinase (OTU1) (2); Protein homeostasis > ubiquitin-proteasome system > ubiquitin-fold protein deconjugation > ubiquitin deconjugation > OTU deubiquitinase activities > deubiquitinase (OTU2) (1); Protein homeostasis > ubiquitin-proteasome system > ubiquitin-fold protein deconjugation > ubiquitin deconjugation > OTU deubiquitinase activities > deubiquitinase (OTU3-4) (2); Protein homeostasis > ubiquitin-proteasome system > ubiquitin-fold protein deconjugation > ubiquitin deconjugation > OTU deubiquitinase activities > deubiquitinase (OTU5) (2); Protein homeostasis > ubiquitin-proteasome system > ubiquitin-fold protein deconjugation > ubiquitin deconjugation > OTU deubiquitinase activities > deubiquitinase (OTU6-12) (14)

Protein homeostasis > ubiquitin-proteasome system > ubiquitin-fold protein deconjugation > ubiquitin deconjugation > OTU deubiquitinase activities > deubiquitinase (OTU1) (2):
- BraA07t28936Z
- BraA08t34541Z

Protein homeostasis > ubiquitin-proteasome system > ubiquitin-fold protein deconjugation > ubiquitin deconjugation > OTU deubiquitinase activities > deubiquitinase (OTU2) (1):
BraA06t23501Z

Protein homeostasis > ubiquitin-proteasome system > ubiquitin-fold protein deconjugation > ubiquitin deconjugation > OTU deubiquitinase activities > deubiquitinase (OTU3-4) (2):
- BraA03t11341Z
- BraA09t40518Z

Protein homeostasis > ubiquitin-proteasome system > ubiquitin-fold protein deconjugation > ubiquitin deconjugation > OTU deubiquitinase activities > deubiquitinase (OTU5) (2):
BraA04t15762Z, BraA09t40888Z

Protein homeostasis > ubiquitin-proteasome system > ubiquitin-fold protein deconjugation > ubiquitin deconjugation > OTU deubiquitinase activities > deubiquitinase (OTU6-12) (14):
- BraA01t03412Z
- BraA02t04756Z
- BraA03t09494Z
- BraA03t09533Z
- BraA03t09857Z
- BraA03t13414Z
- BraA04t15724Z
- BraA04t17661Z
- BraA05t21524Z
- BraA07t29532Z
- BraA09t36599Z
- BraA10t45235Z
- BraA10t45297Z
- BraSC56t46381Z
